MapMan bin: Lipid metabolism > phytosterol biosynthesis > plant sterol pathway > sterol C-24 methyltransferase
Species: Triticum turgidum
Database: MapMan bin assignment (PLAZA 5.0)
Identifier: 5.5.1.1
Parent bin: Lipid metabolism > phytosterol biosynthesis > plant sterol pathway

Genes assigned to this bin (4):
TRITD1Av1G133430, TRITD1Bv1G127810, TRITD4Bv1G191900, TRITD5Av1G243600
